Carbohydrate-active enzymes of one genome, by CAZy family (locus or protein name [GenBank protein]).
Glycoside Hydrolases (GH) in 70 proteins; GlycosylTransferases (GT) in 42 proteins; Polysaccharide Lyases (PL) in 1 proteins; Carbohydrate Esterases (CE) in 4 proteins; Carbohydrate-Binding Modules (CBM) in 13 proteins

GH1
  C2M08_05840 [QAW77435.1]
  C2M08_05930 [QAW77452.1]
  C2M08_04555 [QAW77199.1]
  C2M08_12295 [QAW78568.1]
  C2M08_08775 [QAW77956.1]
  C2M08_18840 [QAW79759.1]
  C2M08_07470 [QAW77724.1]
  C2M08_04970 [QAW77272.1]
GH2
  C2M08_14250 (LacZ) [QAW78927.1]
GH3
  C2M08_17315 [QAW79488.1]
  C2M08_08810 [QAW77961.1]
GH4
  C2M08_00510 [QAW76465.1]
  C2M08_16360 [QAW79312.1]
  C2M08_00125 [QAW76394.1]
  C2M08_13810 [QAW78846.1]
  C2M08_15760 [QAW79206.1]
  C2M08_25875 [QAW80998.1]
  C2M08_24620 [QAW80770.1]
GH5+CBM35
  C2M08_05835 [QAW77434.1]
GH8
  C2M08_01245 [QAW76594.1]
  C2M08_01205 [QAW76587.1]
GH13
  C2M08_24610 (TreC) [QAW80768.1]
  C2M08_09830 [QAW78138.1]
  C2M08_12960 [QAW78691.1]
  C2M08_00930 [QAW76540.1]
GH18
  C2M08_16575 [QAW79352.1]
GH19
  C2M08_07405 [QAW77711.1]
GH23
  C2M08_26215 [QAW81055.1]
  C2M08_06855 [QAW77613.1]
  C2M08_23510 [QAW81544.1]
  C2M08_04215 [QAW77134.1]
  C2M08_15455 [QAW79149.1]
  C2M08_10460 [QAW78249.1]
GH23+CBM50+CBM50
  C2M08_22240 [QAW80357.1]
GH24
  C2M08_06430 [QAW77537.1]
  C2M08_15550 [QAW79166.1]
  C2M08_18595 [QAW79713.1]
  C2M08_17015 [QAW79434.1]
GH31
  C2M08_18810 [QAW79753.1]
  C2M08_00500 [QAW76463.1]
GH32
  C2M08_20665 [QAW80077.1]
  C2M08_04910 [QAW81388.1]
GH33
  C2M08_14135 [QAW78906.1]
GH36
  C2M08_27520 [QAW81270.1]
GH37
  C2M08_01315 (TreF) [QAW76606.1]
  C2M08_10470 (TreA) [QAW78251.1]
GH42
  C2M08_21130 [QAW80154.1]
GH43
  C2M08_22835 [QAW80458.1]
GH43+CBM91
  C2M08_24225 [QAW80702.1]
  C2M08_03770 [QAW77057.1]
GH53
  C2M08_21135 [QAW80155.1]
GH77
  C2M08_01750 [QAW76688.1]
GH78
  C2M08_13030 [QAW78704.1]
  C2M08_12685 [QAW78640.1]
GH102
  C2M08_05335 [QAW77340.1]
GH103
  C2M08_06015 [QAW77469.1]
GH105
  C2M08_10000 [QAW78166.1]
GH108
  C2M08_15920 [QAW79231.1]
GH186
  C2M08_17535 (MdoG) [QAW79528.1]
  C2M08_12385 (MdoD) [QAW78585.1]
GHnc
  C2M08_09580 [QAW78096.1]
  C2M08_29350 [QAW81793.1]
  C2M08_03950 [QAW77088.1]
  C2M08_25210 [QAW80884.1]
  C2M08_00940 [QAW76541.1]
  C2M08_17360 [QAW81485.1]
GT2
  C2M08_09120 [QAW78014.1]
  C2M08_00725 [QAW76502.1]
  C2M08_25820 (PgaC) [QAW80988.1]
  C2M08_01185 (BcsA) [QAW76583.1]
  C2M08_01235 (BcsA) [QAW76593.1]
  C2M08_09130 [QAW78016.1]
  C2M08_00800 [QAW76515.1]
  C2M08_00735 [QAW76504.1]
  C2M08_01430 [QAW76627.1]
  C2M08_17530 [QAW79527.1]
  C2M08_09210 [QAW78032.1]
GT4
  C2M08_00745 [QAW76506.1]
  C2M08_00740 [QAW76505.1]
GT5
  C2M08_01695 [QAW76678.1]
GT9
  C2M08_00750 (RfaQ) [QAW76507.1]
  C2M08_16685 [QAW79372.1]
  C2M08_00760 (fragment) [QAW81360.1]
  C2M08_00780 [QAW76511.1]
  C2M08_00775 [QAW76510.1]
GT19
  C2M08_22400 [QAW80378.1]
GT20
  C2M08_09985 [QAW78163.1]
GT26
  C2M08_27030 [QAW81186.1]
GT28
  C2M08_22935 (MurG) [QAW80478.1]
GT30
  C2M08_00730 [QAW76503.1]
GT35
  C2M08_01700 [QAW76679.1]
  C2M08_01745 [QAW76687.1]
GT51
  C2M08_07025 [QAW77645.1]
  C2M08_02735 [QAW76866.1]
  C2M08_01845 [QAW76706.1]
  C2M08_22560 (MrcB) [QAW80407.1]
GT56
  C2M08_27040 [QAW81188.1]
GT73
  C2M08_00770 [QAW76509.1]
GT83
  C2M08_01445 [QAW76630.1]
GT99+GT2+GTnc
  C2M08_09225 [QAW78035.1]
GT119
  C2M08_22940 [QAW80479.1]
  C2M08_19800 [QAW79920.1]
GT120
  C2M08_27035 [QAW81187.1]
GT121
  C2M08_00765 [QAW81361.1]
GT130
  C2M08_09135 [QAW78017.1]
GTnc
  C2M08_09140 [QAW78018.1]
PL22
  C2M08_04885 [QAW77257.1]
CE4
  C2M08_13245 [QAW78744.1]
CE8
  C2M08_19175 [QAW79822.1]
CE9
  C2M08_19630 [QAW79895.1]
CE11
  C2M08_22905 (LpxC) [QAW80472.1]
CBM34+GH13
  C2M08_21580 [QAW80239.1]
CBM41+CBM48+GH13
  C2M08_22580 [QAW80410.1]
CBM48+GH13
  C2M08_01685 [QAW76676.1]
  C2M08_01680 [QAW76675.1]
CBM50
  C2M08_13590 [QAW78807.1]
  C2M08_04630 [QAW77213.1]
  C2M08_05650 [QAW77399.1]
  C2M08_10090 [QAW78184.1]

Name of this entry: Klebsiella pneumoniae F132.